Fatty acid biosynthesis in Legionella steelei

Class: Lipid metabolism. Proteins placed by automatic annotation (unreviewed entries).

Member: enoyl-[acyl-carrier-protein] reductase (NADH) (EC 1.3.1.9). Genes: fabI_3 (Lste_3121, A0A0W0ZDR4), fabI_4 (Lste_3470, A0A0W0ZDS2), fabI_2 (Lste_2348, A0A0W0ZK59), fabI_1 (Lste_0022, A0A0W0ZS82)
  a 2,3-saturated acyl-[ACP] + NAD(+) = a (2E)-enoyl-[ACP] + NADH + H(+) [RHEA:10240]
Member: beta-ketoacyl-[acyl-carrier-protein] synthase III (EC 2.3.1.180). Genes: fabH_3 (Lste_1218, A0A0W0ZFC4)
  malonyl-[ACP] + acetyl-CoA + H(+) = 3-oxobutanoyl-[ACP] + CO2 + CoA [RHEA:12080]
Member: 3-oxoacyl-[acyl-carrier-protein] reductase (EC 1.1.1.100). Genes: fabG_3 (Lste_1220, A0A0W0ZGQ2)
  a (3R)-hydroxyacyl-[ACP] + NADP(+) = a 3-oxoacyl-[ACP] + NADPH + H(+) [RHEA:17397]
Member: beta-ketoacyl-[acyl-carrier-protein] synthase I (EC 2.3.1.41); beta-ketoacyl-[acyl-carrier-protein] synthase II (EC 2.3.1.179). Genes: fabF_2 (Lste_1222, A0A0W0ZG69)
  a fatty acyl-[ACP] + malonyl-[ACP] + H(+) = a 3-oxoacyl-[ACP] + holo-[ACP] + CO2 [RHEA:22836]
  (9Z)-hexadecenoyl-[ACP] + malonyl-[ACP] + H(+) = 3-oxo-(11Z)-octadecenoyl-[ACP] + holo-[ACP] + CO2 [RHEA:55040]
Other members. Genes: Lste_3208 (A0A0W0ZDK8), acpP_2 (Lste_1221, A0A0W0ZFV0), pksJ_1 (Lste_1543, A0A0W0ZGV7), Lste_1581 (A0A0W0ZH70), Lste_1582 (A0A0W0ZHE1), accB (Lste_1894, A0A0W0ZI48), Lste_2167 (A0A0W0ZIS1), Lste_2168 (A0A0W0ZIZ9), Lste_2166 (A0A0W0ZJ02), Lste_0679 (A0A0W0ZLN4), Lste_0791 (A0A0W0ZM08), Lste_0428 (A0A0W0ZQE1)
